MapMan bin: Lipid metabolism > lipid degradation > glycerol metabolism
Species: Hordeum vulgare
Database: MapMan bin assignment (PLAZA 5.0)
Identifier: 5.7.4
Parent bin: Lipid metabolism > lipid degradation
Child terms with annotated genes: Lipid metabolism > lipid degradation > glycerol metabolism > glycerol-3-phosphatase (1); Lipid metabolism > lipid degradation > glycerol metabolism > glycerol kinase (1); Lipid metabolism > lipid degradation > glycerol metabolism > NAD-dependent glycerol-3-phosphate dehydrogenase (3); Lipid metabolism > lipid degradation > glycerol metabolism > FAD-dependent glycerol-3-phosphate dehydrogenase (1)

Lipid metabolism > lipid degradation > glycerol metabolism > glycerol-3-phosphatase (1):
- Horvu_MOREX_3H01G670300

Lipid metabolism > lipid degradation > glycerol metabolism > glycerol kinase (1):
- Horvu_MOREX_2H01G710200

Lipid metabolism > lipid degradation > glycerol metabolism > NAD-dependent glycerol-3-phosphate dehydrogenase (3):
- Horvu_MOREX_1H01G430900
- Horvu_MOREX_3H01G477200
- Horvu_MOREX_3H01G638500

Lipid metabolism > lipid degradation > glycerol metabolism > FAD-dependent glycerol-3-phosphate dehydrogenase (1):
Horvu_MOREX_2H01G058800
